MapMan bin: External stimuli response > symbiont > common symbiotic signalling pathway (CSSP) > calcium cation channel (DMI1/Pollux/Castor)
Species: Beta vulgaris subsp. vulgaris
Database: MapMan bin assignment (MapMan store resource 534)
Identifier: 26.10.1.4
Parent bin: External stimuli response > symbiont > common symbiotic signalling pathway (CSSP)

Genes assigned to this bin (2):
- bv4_079920_xuwp
- bv6_144160_zztn
